Pathway: Folate biosynthesis - Malassezia sympodialis
KEGG pathway msym00790
Organism: Malassezia sympodialis (Eukaryotes > Fungi > Basidiomycetes > Malasseziomycetes)
Derived from the reference map by orthology, which does not show that the pathway is active here.
Class: Metabolism > Metabolism of cofactors and vitamins

Tetrahydrofolate biosynthesis, GTP => THF (module M00126, partly present)
1. GTP => Formamidopyrimidine nucleoside triphosphate. GTP + H2O <=> Formamidopyrimidine nucleoside triphosphate (R00428, EC 3.5.4.16). Catalysed by GTP cyclohydrolase IA: MSY001_0688.
2. Formamidopyrimidine nucleoside triphosphate => 2,5-Diaminopyrimidine nucleoside triphosphate. Formamidopyrimidine nucleoside triphosphate + H2O <=> 2,5-Diaminopyrimidine nucleoside triphosphate + Formate (R05046, EC 3.5.4.16). Catalysed by GTP cyclohydrolase IA: MSY001_0688.
3. 2,5-Diaminopyrimidine nucleoside triphosphate <=> 2,5-Diamino-6-(5'-triphosphoryl-3',4'-trihydroxy-2'-oxopentyl)-amino-4-oxopyrimidine (R05048, EC 3.5.4.16). Catalysed by GTP cyclohydrolase IA: MSY001_0688.
4. 2,5-Diamino-6-(5'-triphosphoryl-3',4'-trihydroxy-2'-oxopentyl)-amino-4-oxopyrimidine => 7,8-Dihydroneopterin 3'-triphosphate. 7,8-Dihydroneopterin 3'-triphosphate + H2O <=> 2,5-Diamino-6-(5'-triphosphoryl-3',4'-trihydroxy-2'-oxopentyl)-amino-4-oxopyrimidine (R04639, EC 3.5.4.16). Catalysed by GTP cyclohydrolase IA: MSY001_0688.
5. 7,8-Dihydroneopterin 3'-triphosphate => Dihydroneopterin phosphate. Reaction R04638. No gene is listed for this step.
6. Dihydroneopterin phosphate => 7,8-Dihydroneopterin. Reaction R04621. No gene is listed for this step.
- Alternative to steps 5-6: 7,8-Dihydroneopterin 3'-triphosphate => 7,8-Dihydroneopterin. 7,8-Dihydroneopterin 3'-triphosphate + 3 H2O <=> 7,8-Dihydroneopterin + 3 Orthophosphate (R04620, EC 3.1.3.1). Catalysed by alkaline phosphatase D: MSY001_0523.
7. 7,8-Dihydroneopterin => 6-(Hydroxymethyl)-7,8-dihydropterin. 7,8-Dihydroneopterin <=> Glycolaldehyde + 6-(Hydroxymethyl)-7,8-dihydropterin (R03504, EC 4.1.2.25). Catalysed by dihydroneopterin aldolase / 2-amino-4-hydroxy-6-hydroxymethyldihydropteridine diphosphokinase / dihydropteroate synthase: MSY001_3431.
8. 6-(Hydroxymethyl)-7,8-dihydropterin => 6-Hydroxymethyl-7,8-dihydropterin diphosphate. ATP + 6-(Hydroxymethyl)-7,8-dihydropterin <=> AMP + 6-Hydroxymethyl-7,8-dihydropterin diphosphate (R03503, EC 2.7.6.3). Catalysed by dihydroneopterin aldolase / 2-amino-4-hydroxy-6-hydroxymethyldihydropteridine diphosphokinase / dihydropteroate synthase: MSY001_3431.
9. From the product of step 7: 6-(Hydroxymethyl)-7,8-dihydropterin => Dihydropteroate. 6-(Hydroxymethyl)-7,8-dihydropterin + 4-Aminobenzoate <=> Dihydropteroate + H2O (R03066, EC 2.5.1.15). Catalysed by dihydroneopterin aldolase / 2-amino-4-hydroxy-6-hydroxymethyldihydropteridine diphosphokinase / dihydropteroate synthase: MSY001_3431.
10. From the product of step 8: 6-Hydroxymethyl-7,8-dihydropterin diphosphate => Dihydropteroate. 6-Hydroxymethyl-7,8-dihydropterin diphosphate + 4-Aminobenzoate <=> Diphosphate + Dihydropteroate (R03067, EC 2.5.1.15). Catalysed by dihydroneopterin aldolase / 2-amino-4-hydroxy-6-hydroxymethyldihydropteridine diphosphokinase / dihydropteroate synthase: MSY001_3431.
11. Dihydropteroate => Dihydrofolate. ATP + Dihydropteroate + L-Glutamate <=> ADP + Orthophosphate + Dihydrofolate (R02237, EC 6.3.2.12, 6.3.2.17). Catalysed by folylpolyglutamate synthase: MSY001_0161; dihydrofolate synthase: MSY001_1891.
12. Dihydrofolate <=> Tetrahydrofolate. Reaction R00936 or R00939. No gene is listed for this step.

Further reactions
- GTP => 2,5-Diamino-6-(5-phospho-D-ribosylamino)pyrimidin-4(3H)-one. GTP + 4 H2O <=> Formate + 2,5-Diamino-6-(5-phospho-D-ribosylamino)pyrimidin-4(3H)-one + 2 Orthophosphate (R00425, EC 3.5.4.25). Catalysed by GTP cyclohydrolase II: MSY001_1011.
- Tetrahydrofolate <=> THF-L-glutamate. ATP + Tetrahydrofolate + L-Glutamate <=> ADP + Orthophosphate + THF-L-glutamate (R00942, EC 6.3.2.17). Catalysed by folylpolyglutamate synthase: MSY001_0161.
- THF-polyglutamate <=> THF-polyglutamate. ATP + THF-polyglutamate(n) + L-Glutamate <=> ADP + Orthophosphate + THF-polyglutamate(n+1) (R04241, EC 6.3.2.17). Catalysed by folylpolyglutamate synthase: MSY001_0161.
